A KEGG organism pathway
Organism: Pyrococcus furiosus DSM 3638 (Prokaryotes > Archaea > Methanobacteriota > Pyrococcus)
The steps and any description are KEGG's general ones. This genome's genes are matched to them by orthology.

Genes:
  PF1564: DNA-directed RNA polymerase subunit b [K13798; EC 2.7.7.6]
  PF1563: DNA-directed RNA polymerase subunit a' [K03041; EC 2.7.7.6]
  PF1562: DNA-directed RNA polymerase subunit a [K03042; EC 2.7.7.6]
  PF1647: DNA-directed RNA polymerase subunit d [K03047; EC 2.7.7.6]
  PF0050: DNA-directed RNA polymerase subunit l [K03056; EC 2.7.7.6]
  PF0256: DNA-directed RNA polymerase, subunit e' [K03049; EC 2.7.7.6]
  PF1036: hypothetical protein [K03051; EC 2.7.7.6]
  PF1565: DNA-directed RNA polymerase subunit h [K03053; EC 2.7.7.6]
  PF1642: DNA-directed RNA polymerase subunit k [K03055; EC 2.7.7.6]
  PF1643: DNA-directed RNA polymerase subunit n [K03058; EC 2.7.7.6]
  PF2009: hypothetical protein [K03059; EC 2.7.7.6]

Name of this pathway: RNA polymerase - Pyrococcus furiosus DSM 3638
KEGG pathway pfu03020
Class: Genetic Information Processing > Transcription
